Cobalamine/B12 biosynthesis in Peribacillus butanolivorans PHB-7a

Genome GCF_003410415.1 (Bacilli); 20 of 24 orthologous groups present.

- CysG, Uroporphyrinogen-III C-methyltransferase (COG0007; EC 2.1.1.107): DTO10_RS00280 (WP_053346352.1, 258 aa), DTO10_RS05560 (WP_116820865.1, 486 aa), DTO10_RS24010 (WP_098174648.1, 269 aa)
  uroporphyrinogen III + 2 S-adenosyl-L-methionine = precorrin-2 + 2 S-adenosyl-L-homocysteine + H(+)
- CobF, Precorrin-2 methylase (COG2243; EC 2.1.1.130): DTO10_RS23990 (WP_053345849.1, 235 aa)
  precorrin-2 + S-adenosyl-L-methionine = precorrin-3A + S-adenosyl-L-homocysteine + H(+)
- CobJ, Precorrin-3B methylase (COG1010; EC 2.1.1.131): DTO10_RS23960 (WP_116822013.1, 552 aa)
  precorrin-3B + S-adenosyl-L-methionine = precorrin-4 + S-adenosyl-L-homocysteine + 3 H(+)
- CobM, Precorrin-4 methylase (COG2875; EC 2.1.1.133;EC 2.1.1.271): DTO10_RS23995 (WP_116822017.1, 258 aa)
  precorrin-4 + S-adenosyl-L-methionine = precorrin-5 + S-adenosyl-L-homocysteine; Co-precorrin-4 + S-adenosyl-L-methionine = Co-precorrin-5A + S-adenosyl-L-homocysteine + H(+)
- CobK, Precorrin-6x reductase (COG2099; EC 1.3.1.54): DTO10_RS23970 (WP_116822015.1, 256 aa)
  precorrin-6B + NADP(+) = precorrin-6A + NADPH + 2 H(+)
- CobL, Precorrin-6B methylase 1 (COG2241; EC 2.1.1.132): DTO10_RS23985 (WP_053348055.1, 404 aa)
  precorrin-6B + 2 S-adenosyl-L-methionine = precorrin-8X + 2 S-adenosyl-L-homocysteine + CO2 + 3 H(+)
- CobL, Precorrin-6B methylase 2 (COG2242; EC 2.1.1.132): DTO10_RS23985 (WP_053348055.1, 404 aa)
  precorrin-6B + 2 S-adenosyl-L-methionine = precorrin-8X + 2 S-adenosyl-L-homocysteine + CO2 + 3 H(+)
- CobH, Precorrin-8X methylmutase CbiC/CobH (COG2082; EC 5.4.99.61): DTO10_RS23975 (WP_116822016.1, 214 aa)
  precorrin-8X + 3 H(+) = hydrogenobyrinate
- CobB, Cobyrinic acid a,c-diamide synthase (COG1797; EC 6.3.5.9;EC6.3.5.11): DTO10_RS24005 (WP_098174649.1, 464 aa)
  hydrogenobyrinate + 2 L-glutamine + 2 ATP + 2 H2O = hydrogenobyrinate a,c-diamide + 2 L-glutamate + 2 ADP + 2 phosphate + 2 H(+); cob(II)yrinate + 2 L-glutamine + 2 ATP + 2 H2O = cob(II)yrinate a,c diamide + 2 L-glutamate + 2 ADP + 2 phosphate + 2 H(+)
- BtuR, ATP:corrinoid adenosyltransferase (COG2109; EC 2.5.1.17): DTO10_RS24020 (WP_053345855.1, 178 aa)
  (1) 2 cob(II)alamin + reduced [electron-transfer flavoprotein] + 2 ATP = 2 adenosylcob(III)alamin + 2 triphosphate + oxidized [electron-transfer flavoprotein] + 3 H(+). (2) 2 cob(II)yrinate a,c diamide + reduced [electron-transfer flavoprotein] + 2 ATP = 2 adenosylcob(III)yrinate a,c-diamide + 2 triphosphate + oxidized [electron-transfer flavoprotein] + 3 H(+)
- PduO, Cob(II)alamin adenosyltransferase (COG2096; EC 2.5.1.17): DTO10_RS11135 (WP_053348407.1, 194 aa), DTO10_RS13635 (WP_098175896.1, 181 aa)
  (1) 2 cob(II)alamin + reduced [electron-transfer flavoprotein] + 2 ATP = 2 adenosylcob(III)alamin + 2 triphosphate + oxidized [electron-transfer flavoprotein] + 3 H(+). (2) 2 cob(II)yrinate a,c diamide + reduced [electron-transfer flavoprotein] + 2 ATP = 2 adenosylcob(III)yrinate a,c-diamide + 2 triphosphate + oxidized [electron-transfer flavoprotein] + 3 H(+)
- CobQ, Cobyric acid synthase (COG1492; EC 6.3.5.10): DTO10_RS24025 (WP_098174646.1, 506 aa)
  adenosylcob(III)yrinate a,c-diamide + 4 L-glutamine + 4 ATP + 4 H2O = adenosylcob(III)yrate + 4 L-glutamate + 4 ADP + 4 phosphate + 4 H(+)
- CbiB, Cobalamin biosynthesis protein CobD/CbiB (COG1270; EC 6.3.1.10): DTO10_RS11165 (WP_116821219.1, 321 aa)
  (1) (R)-1-aminopropan-2-yl phosphate + adenosylcob(III)yrate + ATP = adenosylcob(III)inamide phosphate + ADP + phosphate + H(+). (2) (R)-1-aminopropan-2-ol + adenosylcob(III)yrate + ATP = adenosylcob(III)inamide + ADP + phosphate + H(+)
- CobU, Adenosyl cobinamide kinase/adenosyl cobinamide phosphate guanylyltransferase (COG2087; EC 2.7.7.62;EC 2.7.1.156): DTO10_RS11140 (WP_098177109.1, 142 aa), DTO10_RS11155 (WP_098177107.1, 191 aa)
  adenosylcob(III)inamide phosphate + GTP + H(+) = adenosylcob(III)inamide-GDP + diphosphate; (1) adenosylcob(III)inamide + GTP = adenosylcob(III)inamide phosphate + GDP + H(+). (2) adenosylcob(III)inamide + ATP = adenosylcob(III)inamide phosphate + ADP + H(+)
- CobS, Cobalamin synthase CobS (adenosylcobinamide-GDP ribazoletransferase) (COG0368; EC 2.7.8.26): DTO10_RS11150 (WP_098177108.1, 263 aa)
  (1) alpha-ribazole + adenosylcob(III)inamide-GDP = adenosylcob(III)alamin + GMP + H(+). (2) alpha-ribazole 5'-phosphate + adenosylcob(III)inamide-GDP = adenosylcob(III)alamin 5'-phosphate + GMP + H(+)
- SirB, Sirohydrochlorin ferrochelatase (COG2138; EC 4.99.1.3): DTO10_RS00275 (WP_098175019.1, 253 aa), DTO10_RS23965 (WP_116822014.1, 315 aa)
  (1) Co-sirohydrochlorin + 2 H(+) = sirohydrochlorin + Co(2+). (2) Co-precorrin-2 + 3 H(+) = precorrin-2 + Co(2+)
- CbiG, Cobalt-precorrin 5A hydrolase (COG2073; EC 3.7.1.12): DTO10_RS24000 (WP_116822018.1, 374 aa)
  Co-precorrin-5A + H2O = Co-precorrin-5B + acetaldehyde + H(+)
- CbiD, Cobalt-precorrin-5B methyltransferase (COG1903; EC 2.1.1.195): DTO10_RS23980 (WP_056526998.1, 370 aa)
  Co-precorrin-5B + S-adenosyl-L-methionine = Co-precorrin-6A + S-adenosyl-L-homocysteine
- CobT, NaMN:DMB phosphoribosyltransferase (COG2038; EC 2.4.2.21): DTO10_RS17035 (WP_053344701.1, 348 aa)
  5,6-dimethylbenzimidazole + nicotinate beta-D-ribonucleotide = alpha-ribazole 5'-phosphate + nicotinate + H(+)
- CbiZ, Adenosylcobinamide hydrolase (COG1865; EC 3.5.1.90): DTO10_RS11170 (WP_116821220.1, 490 aa)
  adenosylcob(III)inamide + H2O = (R)-1-aminopropan-2-ol + adenosylcob(III)yrate
Not found in this genome: CobN (COG1429), CobT2 (COG4547), CobY (COG2266), CbiK (COG4822)
